A KEGG organism pathway
Organism: Bidens hawaiensis (Eukaryotes > Plants > Eudicots > Daisy family)
Genes are placed on KEGG's reference pathway by orthology. The organism may not use every step.
Only part of this genome's gene assignments is listed here.

## Reactions
* (GlcNAc)2 (Man)1 (PP-Dol)1 => (GlcNAc)2 (Man)2 (PP-Dol)1. GDP-D-mannose + G00003 <=> GDP + G00004 (R05973, EC 2.4.1.132). Catalysed by alpha-1,3/alpha-1,6-mannosyltransferase: 143605150, 143619961.
* (GlcNAc)2 (Man)2 (PP-Dol)1 => (GlcNAc)2 (Man)3 (PP-Dol)1. GDP-D-mannose + G00004 <=> GDP + G00005 (R06238, EC 2.4.1.257). Catalysed by alpha-1,3/alpha-1,6-mannosyltransferase: 143605150, 143619961.
* (GlcNAc)2 (Man)3 (PP-Dol)1 => (GlcNAc)2 (Man)4 (PP-Dol)1. G00005 + GDP-D-mannose <=> G10526 + GDP (R06127, EC 2.4.1.131). Catalysed by alpha-1,2-mannosyltransferase: 143576577.
* (GlcNAc)2 (Man)4 (PP-Dol)1 => (GlcNAc)2 (Man)5 (PP-Dol)1. G10526 + GDP-D-mannose <=> G00006 + GDP (R06128, EC 2.4.1.131). Catalysed by alpha-1,2-mannosyltransferase: 143576577.
* (GlcNAc)2 (Man)5 (PP-Dol)1 => (GlcNAc)2 (Man)6 (PP-Dol)1. Dolichyl phosphate D-mannose + G00006 <=> Dolichyl phosphate + G10595 (R06258, EC 2.4.1.258). Catalysed by alpha-1,3-mannosyltransferase: 143553819, 143586498.
* Dolichyl phosphate => Dolichyl beta-D-glucosyl phosphate. UDP-glucose + Dolichyl phosphate <=> UDP + Dolichyl beta-D-glucosyl phosphate (R01005, EC 2.4.1.117). Catalysed by dolichyl-phosphate beta-glucosyltransferase: 143558716.
* (Glc)1 (GlcNAc)2 (Man)9 (PP-Dol)1 => (Glc)2 (GlcNAc)2 (Man)9 (PP-Dol)1. Dolichyl D-glucosyl phosphate + G10598 <=> Dolichyl phosphate + G10599 (R06263, EC 2.4.1.265). Catalysed by alpha-1,3-glucosyltransferase: 143573441, 143581062.
* (GlcNAc)4 (Man)3 (Asn)1 => (GlcNAc)5 (Man)3 (Asn)1. UDP-N-acetyl-D-glucosamine + G00015 <=> UDP + G00019 (R05986, EC 2.4.1.144). Catalysed by beta-1,4-mannosyl-glycoprotein beta-1,4-N-acetylglucosaminyltransferase: 143534546, 143540079, 143544266, 143560821, 143568462, 143570828, 143582423, 143583665, 143599088, 143609566, 143609716, 143628744, 143634647, 143635336.
* (Glc)3 (GlcNAc)2 (Man)9 (PP-Dol)1 + Protein asparagine => Dolichyl diphosphate + (Glc)3 (GlcNAc)2 (Man)9 (Asn)1. Protein asparagine + G00008 <=> Dolichyl diphosphate + G00009 (R05976, EC 2.4.99.18). Catalysed by dolichyl-diphosphooligosaccharide---protein glycosyltransferase subunit 4: 143585207; oligosaccharyltransferase complex subunit OSTC: 143581280.
* GDP-mannose + Dolichyl phosphate => Dolichyl phosphate D-mannose. GDP-mannose + Dolichyl phosphate <=> GDP + Dolichyl phosphate D-mannose (R01009, EC 2.4.1.83). Catalysed by dolichol phosphate-mannose biosynthesis regulatory protein: 143592831, 143635147.
* Dolichyl diphosphate => Dolichyl phosphate. Dolichyl diphosphate + H2O <=> Dolichyl phosphate + Orthophosphate (R01004, EC 3.6.1.43). Catalysed by dolichyldiphosphatase: 143577193.

The pathway described above: N-Glycan biosynthesis - Bidens hawaiensis
KEGG pathway bhw00510
Class: Metabolism > Glycan biosynthesis and metabolism

## Modules complete in this genome
* N-glycan precursor biosynthesis (M00055)
* N-glycosylation by oligosaccharyltransferase (M00072)
